Glycosphingolipid biosynthesis - ganglio series - Oryzias melastigma (Indian medaka)
KEGG pathway oml00604
Organism: Oryzias melastigma (Indian medaka) (Eukaryotes > Animals > Fishes > other Teleostei)
Derived from the reference map by orthology, which does not show that the pathway is active here.
Class: Metabolism > Glycan biosynthesis and metabolism

Glycosphingolipid biosynthesis, ganglio series, LacCer => GT3 (module M00069, complete in this genome):
Step 1: Lactosylceramide => GM3. CMP-N-acetylneuraminate + Lactosylceramide <=> CMP + GM3 (R05937, EC 2.4.3.9). Catalysed by lactosylceramide alpha-2,3-sialyltransferase (sialyltransferase 9): st3gal5 (112153239).
Step 2: GM3 => GD3. CMP-N-acetylneuraminate + GM3 <=> CMP + GD3 (R05940, EC 2.4.3.8). Catalysed by alpha-N-acetylneuraminate alpha-2,8-sialyltransferase (sialyltransferase 8A): st8sia1 (112155472).
Step 3: GD3 => GT3. CMP-N-acetylneuraminate + GD3 <=> CMP + GT3 (R05947, EC 2.4.3.8). Catalysed by alpha-N-acetyl-neuraminate alpha-2,8-sialyltransferase (sialyltransferase 8E): st8sia5 (112163064); alpha-N-acetylneuraminate alpha-2,8-sialyltransferase (sialyltransferase 8A): st8sia1.

Further reactions:
  Lactosylceramide => GA2. UDP-N-acetyl-D-galactosamine + Lactosylceramide <=> UDP + GA2 (R05938, EC 2.4.1.92). Catalysed by (N-Acetylneuraminyl)-galactosylglucosylceramide N-acetylgalactosaminyltransferase: b4galnt1b (112145405), b4galnt1a (112159647).
  GA2 => Asialo-GM1. UDP-D-galactose + GA2 <=> UDP + Asialo-GM1 (R05956, EC 2.4.1.62). Catalysed by ganglioside galactosyltransferase: b3galt4 (112159750).
  Asialo-GM1 => GM1b. CMP-N-acetylneuraminate + Asialo-GM1 <=> CMP + GM1b (R05957, EC 2.4.3.2). Catalysed by beta-galactoside alpha-2,3-sialyltransferase (sialyltransferase 4A): st3gal1l3 (112136318); beta-galactoside alpha-2,3-sialyltransferase (sialyltransferase 4B): st3gal2 (112152260).
  GM1b => GD1c. CMP-N-acetylneuraminate + GM1b <=> CMP + GD1c (R05958). Catalysed by alpha-N-acetyl-neuraminate alpha-2,8-sialyltransferase (sialyltransferase 8E): st8sia5.
  GM1b => GD1a. CMP-N-acetylneuraminate + GM1b <=> CMP + GD1a (R05959, EC 2.4.3.7). Catalysed by N-acetylgalactosaminide alpha-2,6-sialyltransferase (sialyltransferase 7C): st6galnac3 (112152397); N-acetylgalactosaminide alpha-2,6-sialyltransferase (sialyltransferase 7D): st6galnac4 (112163504); N-acetylgalactosaminide alpha-2,6-sialyltransferase (sialyltransferase 7E): st6galnac5b (112137063), st6galnac5a (112152381); N-acetylgalactosaminide alpha-2,6-sialyltransferase (sialyltransferase 7F): st6galnac6 (112163178).
  GM3 => GM2. UDP-N-acetyl-D-galactosamine + GM3 <=> UDP + GM2 (R05939, EC 2.4.1.92). Catalysed by (N-Acetylneuraminyl)-galactosylglucosylceramide N-acetylgalactosaminyltransferase: b4galnt1b, b4galnt1a.
  GM2 => GM1. UDP-D-galactose + GM2 <=> UDP + GM1 (R05941, EC 2.4.1.62). Catalysed by ganglioside galactosyltransferase: b3galt4.
  GM1 => GD1a. CMP-N-acetylneuraminate + GM1 <=> CMP + GD1a (R05942, EC 2.4.3.2). Catalysed by beta-galactoside alpha-2,3-sialyltransferase (sialyltransferase 4A): st3gal1l3; beta-galactoside alpha-2,3-sialyltransferase (sialyltransferase 4B): st3gal2.
  GD1a => GT1a. CMP-N-acetylneuraminate + GD1a <=> CMP + GT1a (R05943, EC 2.4.3.-). Catalysed by alpha-N-acetyl-neuraminate alpha-2,8-sialyltransferase (sialyltransferase 8E): st8sia5.
  GD1a => GT1aalpha. CMP-N-acetylneuraminate + GD1a <=> CMP + GT1aalpha (R05945). Catalysed by N-acetylgalactosaminide alpha-2,6-sialyltransferase (sialyltransferase 7F): st6galnac6.
  GM1 => GM2. GM1 + H2O <=> GM2 + D-Galactose (R06010, EC 3.2.1.23). Catalysed by beta-galactosidase: glb1 (112157453).
  GM2 => GM3. GM2 + H2O <=> GM3 + N-Acetyl-D-galactosamine (R06004, EC 3.2.1.52). Catalysed by hexosaminidase: hexa (112152928), hexb (112163398).
  GD3 => GD2. UDP-N-acetyl-D-galactosamine + GD3 <=> UDP + GD2 (R05946, EC 2.4.1.92). Catalysed by (N-Acetylneuraminyl)-galactosylglucosylceramide N-acetylgalactosaminyltransferase: b4galnt1b, b4galnt1a.
  GD2 => GD1b. UDP-D-galactose + GD2 <=> UDP + GD1b (R05948, EC 2.4.1.62). Catalysed by ganglioside galactosyltransferase: b3galt4.
  GD1b => GT1b. CMP-N-acetylneuraminate + GD1b <=> CMP + GT1b (R05949, EC 2.4.3.2). Catalysed by beta-galactoside alpha-2,3-sialyltransferase (sialyltransferase 4A): st3gal1l3; beta-galactoside alpha-2,3-sialyltransferase (sialyltransferase 4B): st3gal2.
  GT1b => GQ1b. CMP-N-acetylneuraminate + GT1b <=> CMP + GQ1b (R05950, EC 2.4.99.-). Catalysed by alpha-N-acetyl-neuraminate alpha-2,8-sialyltransferase (sialyltransferase 8E): st8sia5.
  GT1b => GQ1balpha. CMP-N-acetylneuraminate + GT1b <=> CMP + GQ1balpha (R05951). Catalysed by N-acetylgalactosaminide alpha-2,6-sialyltransferase (sialyltransferase 7F): st6galnac6.
  GT3 => GT2. UDP-N-acetyl-D-galactosamine + GT3 <=> UDP + GT2 (R05952, EC 2.4.1.92). Catalysed by (N-Acetylneuraminyl)-galactosylglucosylceramide N-acetylgalactosaminyltransferase: b4galnt1b, b4galnt1a.
  GT2 => GT1c. UDP-D-galactose + GT2 <=> UDP + GT1c (R05953, EC 2.4.1.62). Catalysed by ganglioside galactosyltransferase: b3galt4.

Other genes on the map:
  slc33a1 (112149162): acetyl-coenzyme A transporter 1 [K03372; EC 2.3.1.-]

Modules complete in this genome:
  Glycosphingolipid biosynthesis, ganglio series, LacCer => GT3 (M00069)
